Protein lipoylation via endogenous pathway in Chelonoidis abingdonii

Class: Protein modification. Proteins placed by automatic annotation (unreviewed entries).

Sub-pathway: protein N(6)-(lipoyl)lysine from octanoyl-[acyl-carrier-protein]
Step 2 of 2: lipoyl synthase (EC 2.8.1.8). Genes: LIAS (A0A8C0GKW8)
  [[Fe-S] cluster scaffold protein carrying a second [4Fe-4S](2+) cluster] + N(6)-octanoyl-L-lysyl-[protein] + 2 oxidized [2Fe-2S]-[ferredoxin] + 2 S-adenosyl-L-methionine + 4 H(+) = [[Fe-S] cluster scaffold protein] + N(6)-[(R)-dihydrolipoyl]-L-lysyl-[protein] + 4 Fe(3+) + 2 hydrogen sulfide + 2 5'-deoxyadenosine + 2 L-methionine + 2 reduced [2Fe-2S]-[ferredoxin] [RHEA:16585]
